# NAC017 targets

Organism: Arabidopsis thaliana
Source: PlantRegMap
Method: promoter scan with the factor's binding motif, no further support

Genes with the motif in their promoter (553):
AATP1, ABC4, ABCC15, ABCF2, ABCI9, ACC2, ACT9, AGL55, AGL56, AGL78, AGL83, ALAAT2, ANT, ARLA1B, ASHR2, AT1G01453, AT1G02330, AT1G03070, AT1G03660, AT1G03990, AT1G04171, AT1G04540, AT1G05240, AT1G05250, AT1G05330,
AT1G05700, AT1G06148, AT1G06640, AT1G09400, AT1G09410, AT1G09820, AT1G10790, AT1G11510, AT1G12460, AT1G12850, AT1G12855, AT1G17160, AT1G17310, AT1G17345, AT1G17510, AT1G17910, AT1G17960, AT1G18060, AT1G20400, AT1G20750, AT1G20760, AT1G21528, AT1G21529, AT1G21990, AT1G22290,
AT1G23100, AT1G23510, AT1G23520, AT1G23710, AT1G23810, AT1G24062, AT1G24220, AT1G24230, AT1G24250, AT1G24440, AT1G24580, AT1G26350, AT1G26390, AT1G26410, AT1G27260, AT1G27270, AT1G27820, AT1G27890, AT1G28610, AT1G29010, AT1G30660, AT1G31080, AT1G32030, AT1G32250, AT1G33270,
AT1G35330, AT1G43010, AT1G45015, AT1G47680, AT1G47810, AT1G48700, AT1G48953, AT1G49140, AT1G49150, AT1G49900, AT1G50100, AT1G51840, AT1G51900, AT1G53023, AT1G55660, AT1G57565, AT1G57690, AT1G57720, AT1G58007, AT1G58643, AT1G58936, AT1G59312, AT1G59950, AT1G60070, AT1G60820,
AT1G60995, AT1G61360, AT1G61460, AT1G61470, AT1G62170, AT1G62310, AT1G62935, AT1G64010, AT1G64020, AT1G65120, AT1G65150, AT1G65160, AT1G65170, AT1G66930, AT1G67856, AT1G68960, AT1G71280, AT1G71290, AT1G71370, AT1G72350, AT1G72720, AT1G72760, AT1G73066, AT1G73780, AT1G74220,
AT1G74410, AT1G75720, AT1G76360, AT1G77250, AT1G77480, AT1G78750, AT1G80470, AT2G01560, AT2G03130, AT2G03230, AT2G03610, AT2G04050, AT2G04680, AT2G04920, AT2G05060, AT2G07000, AT2G07290, AT2G11620, AT2G14800, AT2G15130, AT2G15345, AT2G16450, AT2G18190, AT2G18330, AT2G18340,
AT2G18520, AT2G19890, AT2G20380, AT2G21195, AT2G21820, AT2G21830, AT2G22360, AT2G22955, AT2G23390, AT2G24370, AT2G24420, AT2G24620, AT2G26450, AT2G27700, AT2G28970, AT2G29220, AT2G29250, AT2G29300, AT2G29360, AT2G29452, AT2G29820, AT2G29850, AT2G30550, AT2G30840, AT2G30942,
AT2G31335, AT2G31410, AT2G31460, AT2G33090, AT2G33200, AT2G33300, AT2G34030, AT2G35430, AT2G36261, AT2G36540, AT2G36860, AT2G36940, AT2G37800, AT2G38150, AT2G39782, AT2G39790, AT2G40620, AT2G40710, AT2G41150, AT2G41445, AT2G41473, AT2G42450, AT2G42670, AT2G45300, AT2G47895,
AT3G01660, AT3G02280, AT3G02590, AT3G03270, AT3G03510, AT3G04050, AT3G04200, AT3G05327, AT3G05350, AT3G06520, AT3G06780, AT3G07090, AT3G08620, AT3G09020, AT3G09160, AT3G09330, AT3G09340, AT3G09405, AT3G09510, AT3G10350, AT3G11415, AT3G11780, AT3G11800, AT3G12850, AT3G14100,
AT3G14520, AT3G14700, AT3G15040, AT3G15420, AT3G15430, AT3G16851, AT3G17626, AT3G18120, AT3G18310, AT3G18957, AT3G21130, AT3G21781, AT3G21790, AT3G22080, AT3G23350, AT3G23570, AT3G23680, AT3G24570, AT3G24580, AT3G24780, AT3G24850, AT3G25410, AT3G25573, AT3G25960, AT3G26935,
AT3G27600, AT3G27865, AT3G28230, AT3G28510, AT3G28570, AT3G28610, AT3G28950, AT3G29720, AT3G29830, AT3G30220, AT3G43910, AT3G44180, AT3G44760, AT3G44780, AT3G45510, AT3G46300, AT3G46340, AT3G46870, AT3G46890, AT3G46901, AT3G47610, AT3G49840, AT3G50290, AT3G50674, AT3G52350,
AT3G53490, AT3G53980, AT3G54130, AT3G55650, AT3G58877, AT3G60420, AT3G61035, AT3G61111, AT3G61500, AT4G00234, AT4G00780, AT4G01023, AT4G01640, AT4G04690, AT4G05260, AT4G05265, AT4G05270, AT4G05310, AT4G05540, AT4G08730, AT4G08740, AT4G10010, AT4G10507, AT4G11290, AT4G12735,
AT4G13500, AT4G13680, AT4G14260, AT4G14815, AT4G16015, AT4G16095, AT4G16563, AT4G17713, AT4G18205, AT4G19580, AT4G19645, AT4G19800, AT4G21630, AT4G22285, AT4G22505, AT4G22940, AT4G23580, AT4G25920, AT4G26170, AT4G26350, AT4G27050, AT4G27400, AT4G28330, AT4G29560, AT4G30872,
AT4G31398, AT4G33666, AT4G35733, AT4G38780, AT4G38781, AT4G38790, AT4G39670, AT5G01075, AT5G01130, AT5G01445, AT5G03580, AT5G04000, AT5G06890, AT5G07600, AT5G07610, AT5G09770, AT5G11560, AT5G11830, AT5G12070, AT5G13210, AT5G14495, AT5G14602, AT5G14690, AT5G15000, AT5G15390,
AT5G15853, AT5G17580, AT5G17970, AT5G21080, AT5G23470, AT5G24000, AT5G24040, AT5G24050, AT5G24100, AT5G25430, AT5G26300, AT5G27010, AT5G27020, AT5G27140, AT5G27944, AT5G28520, AT5G32597, AT5G35230, AT5G35631, AT5G35640, AT5G35760, AT5G37160, AT5G38240, AT5G38270, AT5G38390,
AT5G39460, AT5G41170, AT5G41740, AT5G41780, AT5G42290, AT5G43390, AT5G44960, AT5G46013, AT5G46105, AT5G46140, AT5G46530, AT5G47290, AT5G47300, AT5G48710, AT5G50230, AT5G51360, AT5G51530, AT5G52490, AT5G52780, AT5G53230, AT5G53240, AT5G53680, AT5G53720, AT5G53960, AT5G54100,
AT5G54420, AT5G54550, AT5G55150, AT5G55270, AT5G56370, AT5G57080, AT5G57760, AT5G57790, AT5G58210, AT5G59930, AT5G61050, AT5G61280, AT5G61510, AT5G63690, AT5G64230, AT5G65240, AT5G65274, AT5G66052, ATCSLA15, BLH5, BZIP49, bZIP75, CA2, CASP5, CAX4,
CDPK19, CEL3, CER1, CFM3A, CLE40, CNGC16, COL1, CPK18, CPT, CRK18, CRK6, CRL1, CXXS1, CYCA3;3, CYP76C2, CYP81D8, CYP86C2, CYP89A3, CYP94D1, DBR1, DCF, DOF4.7, DOR, DPE1, DRT112,
EDA12, EIF4B1, EP1, EXPA17, FAP3, FHY1, FLA2, FLA21, FMO GS-OX4, FT1, FUT10, GAD5, GAE2, GATB, GC2, GGPS6, GH9B5, GLP10, GolS10, GRF8, GSTF12, GSTU5, HDG7, HEMA3, hemf2,
HINT 2, HT1, ILL5, iPGAM1, IQD31, IRX14, KT5, LAS, LHB1B1, MAMI, MAP1D, MAPKKK7, MBF1A, MEF14, MES15, MGE1, MIR774a, MIR842, MIR859, MPK14, MTM1, MYB16, NAC017, NAC049, NAC071,
NDA1, NDB2, NDB3, NTH2, NTL, NTRB, NUDT24, OCT5, PDS3, PEX22, PHB7, PHYE, PIMT2, PLAT1, PP2-B5, PREP2, PRK5, PUM21, PUM22, PYR6, RD21A, RGP3, RHF1A, RLP36, RNR2A,
ROC4, ROPGEF9, RPL12-B, RR20, SK10, SK42, SLD5, smB, STP11, SUC9, SUS1, SYP131, TAF11b, TAPX, TIM17-1, TIM50, TPX2, TRFL2, TRZ1, TSF, U6-29, UBP14, UBQ12, UGT73C6, XTH18,
ZAT7, ZEU1, ZIP4

Transcription factor gene: AT1G34190
Family: NAC
Product: NAC domain containing protein 17
